Chorismate biosynthesis in Lacipirellula parvula

Class: Metabolic intermediate biosynthesis. Proteins placed by automatic annotation (unreviewed entries).

Sub-pathway: chorismate from D-erythrose 4-phosphate and phosphoenolpyruvate
Step 2 of 7: 3-dehydroquinate synthase (EC 4.2.3.4). Genes: aroB (PLANPX_5896, A0A5K7XHA8)
  7-phospho-2-dehydro-3-deoxy-D-arabino-heptonate = 3-dehydroquinate + phosphate [RHEA:21968]
Step 3 of 7: 3-dehydroquinate dehydratase (EC 4.2.1.10); shikimate dehydrogenase (NADP(+)) (EC 1.1.1.25). Genes: aroE (PLANPX_3689, A0A5K7XDG6)
  3-dehydroquinate = 3-dehydroshikimate + H2O [RHEA:21096]
  shikimate + NADP(+) = 3-dehydroshikimate + NADPH + H(+) [RHEA:17737]
Step 5 of 7: shikimate kinase (EC 2.7.1.71). Genes: aroK (PLANPX_3690, A0A5K7XC43)
  shikimate + ATP = 3-phosphoshikimate + ADP + H(+) [RHEA:13121]
Step 6 of 7: 3-phosphoshikimate 1-carboxyvinyltransferase (EC 2.5.1.19). Genes: aroA (PLANPX_3105, A0A5K7XGY2)
  3-phosphoshikimate + phosphoenolpyruvate = 5-O-(1-carboxyvinyl)-3-phosphoshikimate + phosphate [RHEA:21256]
Step 7 of 7: chorismate synthase (EC 4.2.3.5). Genes: aroC (PLANPX_4942, A0A5K7XEV1)
  5-O-(1-carboxyvinyl)-3-phosphoshikimate = chorismate + phosphate [RHEA:21020]
